AA244G00008 targets
Aethionema arabicum, PlantRegMap

Method: promoter motif matches that lie in conserved elements or pass the FunTFBS conservation filter

Targets with a functional binding site (FunTFBS) (27):
AA55G00045, AA39G00661, AA52G00062, AA30G00301, AA32G00442, AA21G00261, AA53G01297, AA61G00128, AA18G00076, AA3G00237, AA78G00038, AA17G00032, AA78G00037, AA53G01298, AA311G00004, AA53G00917, AA17G00043, AA31G00602, AA39G00134, AA32G00405, AA25G00145, AA40G00107, AA21G00015, AA6G00148, AA39G00797,
AA31G00404, AA31G00261

Targets with a motif in a conserved element (104):
AA102G00033, AA102G00246, AA102G00254, AA102G00262, AA103G00014, AA10G00157, AA10G00163, AA10G00182, AA131G00008, AA131G00023, AA15G00078, AA15G00268, AA17G00093, AA17G00095, AA17G00106, AA18G00058, AA198G00003, AA198G00004, AA19G00284, AA19G00322, AA20G00040, AA21G00085, AA21G00216, AA21G00496, AA22G00084,
AA253G00003, AA25G00155, AA26G00274, AA26G00402, AA26G00508, AA26G00509, AA26G00712, AA26G00733, AA27G00132, AA27G00133, AA27G00134, AA27G00135, AA27G00136, AA27G00137, AA27G00138, AA27G00139, AA29G00114, AA29G00177, AA2G00041, AA2G00176, AA30G00183, AA30G00353, AA31G00708, AA31G00839, AA32G00559,
AA32G00898, AA32G00924, AA32G00955, AA36G00063, AA37G00053, AA38G00006, AA394G00010, AA394G00011, AA39G00010, AA3G00010, AA40G00479, AA40G00480, AA40G00511, AA40G00605, AA44G00266, AA48G00004, AA4G00077, AA4G00078, AA4G00087, AA4G00139, AA53G00221, AA53G00400, AA53G00885, AA53G00919, AA53G01410,
AA53G01411, AA57G00180, AA57G00181, AA57G00201, AA5G00311, AA5G00312, AA5G00313, AA5G00314, AA5G00315, AA5G00316, AA5G00317, AA5G00318, AA60G00026, AA61G00179, AA61G00554, AA61G00621, AA62G00056, AA64G00006, AA6G00229, AA6G00238, AA75G00013, AA877G00001, AA87G00253, AA8G00047, AA8G00107,
AA8G00147, AA8G00186, AA96G00120, AA99G00008
